Pathway: Glyoxylate and dicarboxylate metabolism - Solibacillus silvestris StLB046
KEGG pathway siv00630
Organism: Solibacillus silvestris StLB046 (Prokaryotes > Bacteria > Bacilli > Solibacillus)
Derived from the reference map by orthology, which does not show that the pathway is active here.
Class: Metabolism > Carbohydrate metabolism

## Glyoxylate cycle (module M00012, complete in this genome)
(1) Acetyl-CoA + Oxaloacetate <=> Citrate. Citrate + CoA <=> Acetyl-CoA + H2O + Oxaloacetate (R00351, EC 2.3.3.1, 2.3.3.5). Catalysed by citrate synthase: SSIL_1185.
(2) Citrate <=> cis-Aconitate. Citrate <=> cis-Aconitate + H2O (R01325, EC 4.2.1.3). Catalysed by aconitate hydratase: SSIL_2222.
(3) cis-Aconitate <=> Isocitrate. Isocitrate <=> cis-Aconitate + H2O (R01900, EC 4.2.1.3). Catalysed by aconitate hydratase: SSIL_2222.
(4) Isocitrate => Glyoxylate. Isocitrate <=> Succinate + Glyoxylate (R00479, EC 4.1.3.1). Catalysed by isocitrate/methylisocitrate lyase: SSIL_3809.
(5) Acetyl-CoA + Glyoxylate <=> (S)-Malate. (S)-Malate + CoA <=> Acetyl-CoA + H2O + Glyoxylate (R00472, EC 2.3.3.9). Catalysed by malate synthase: SSIL_0211.
(6) (S)-Malate <=> Oxaloacetate. (S)-Malate + NAD+ <=> Oxaloacetate + NADH + H+ (R00342, EC 1.1.1.37). Catalysed by malate dehydrogenase: SSIL_1187.

## Propanoyl-CoA metabolism, propanoyl-CoA => succinyl-CoA (module M00741, partly present)
(1) Propanoyl-CoA => (S)-Methylmalonyl-CoA. ATP + Propanoyl-CoA + HCO3- <=> ADP + Orthophosphate + (S)-Methylmalonyl-CoA (R01859, EC 6.4.1.3). Catalysed by propionyl-CoA carboxylase beta subunit: SSIL_1723.
(2) (S)-Methylmalonyl-CoA => (R)-Methylmalonyl-CoA. (R)-Methylmalonyl-CoA <=> (S)-Methylmalonyl-CoA (R02765, EC 5.1.99.1). Catalysed by methylmalonyl-CoA/ethylmalonyl-CoA epimerase: SSIL_1722.
(3) (R)-Methylmalonyl-CoA <=> Succinyl-CoA (R00833, EC 5.4.99.2). Catalysed by methylmalonyl-CoA mutase: SSIL_1718.

## Further reactions
  Acetyl-CoA => Acetoacetyl-CoA. 2 Acetyl-CoA <=> CoA + Acetoacetyl-CoA (R00238, EC 2.3.1.9). Catalysed by acetyl-CoA C-acetyltransferase: SSIL_1843, SSIL_2631, SSIL_2798, SSIL_3407.
  (2S)-Ethylmalonyl-CoA <=> (2R)-Ethylmalonyl-CoA (R09979, EC 5.1.99.1). Catalysed by methylmalonyl-CoA/ethylmalonyl-CoA epimerase: SSIL_1722.
  2-Phosphoglycolate => Glycolate. 2-Phosphoglycolate + H2O <=> Glycolate + Orthophosphate (R01334, EC 3.1.3.18). Catalysed by phosphoglycolate phosphatase: SSIL_2071.
  Glycolate + Oxygen <=> Glyoxylate + Hydrogen peroxide (R00475, EC 1.1.3.15). Catalysed by glycolate dehydrogenase FAD-linked subunit: SSIL_0995.
  Hydrogen peroxide => Oxygen. 2 Hydrogen peroxide <=> Oxygen + 2 H2O (R00009, EC 1.11.1.6). Catalysed by catalase: katE (SSIL_0912), SSIL_2312, SSIL_2543, SSIL_3705.
  Glyoxylate + L-Glutamate => 2-Oxoglutarate + Glycine. Glycine + 2-Oxoglutarate <=> Glyoxylate + L-Glutamate (R00372, EC 2.6.1.-). Catalysed by 2-aminoadipate transaminase: SSIL_3495.
  Glyoxylate => Glycine. L-Alanine + Glyoxylate <=> Pyruvate + Glycine (R00369, EC 2.6.1.-). Catalysed by 2-aminoadipate transaminase: SSIL_3495.
  Glycine => L-Serine. 5,10-Methylenetetrahydrofolate + Glycine + H2O <=> Tetrahydrofolate + L-Serine (R00945, EC 2.1.2.1). Catalysed by glycine hydroxymethyltransferase: SSIL_3381.
  Glycine => Ammonia. Glycine + Tetrahydrofolate + NAD+ <=> 5,10-Methylenetetrahydrofolate + Ammonia + CO2 + NADH + H+ (R01221, EC 1.4.1.27). Catalysed by glycine cleavage system P protein (glycine dehydrogenase) subunit 1: SSIL_1637; glycine cleavage system P protein (glycine dehydrogenase) subunit 2: SSIL_1638; dihydrolipoyl dehydrogenase: SSIL_1714, SSIL_2691, SSIL_3151; glycine cleavage system T protein (aminomethyltransferase): SSIL_1636; glycine cleavage system H protein: SSIL_1037.
  Oxalate => Formate. Oxalate <=> Formate + CO2 (R00522, EC 4.1.1.2). Catalysed by oxalate decarboxylase: SSIL_1874.
  Glycolate => Glyoxylate. Glycolate + Acceptor <=> Glyoxylate + Reduced acceptor (R00476, EC 1.1.99.14). Catalysed by glycolate dehydrogenase FAD-linked subunit: SSIL_0995.
  L-Glutamate => L-Glutamine. ATP + L-Glutamate + Ammonia <=> ADP + Orthophosphate + L-Glutamine (R00253, EC 6.3.1.2). Catalysed by glutamine synthetase: glnA (SSIL_1551), SSIL_2764.
  D-Glycerate => 2-Phospho-D-glycerate. D-Glycerate + ATP <=> 2-Phospho-D-glycerate + ADP (R08572, EC 2.7.1.165). Catalysed by glycerate 2-kinase: SSIL_0628.
  Acetate => Acetyl-CoA. ATP + Acetate + CoA <=> AMP + Diphosphate + Acetyl-CoA (R00235, EC 6.2.1.1). Catalysed by acetyl-CoA synthetase: SSIL_1146, SSIL_1164.
  4-Hydroxy-2-oxoglutarate <=> Pyruvate + Glyoxylate (R00470, EC 4.1.3.42). Catalysed by 2-dehydro-3-deoxyphosphogluconate aldolase / (4S)-4-hydroxy-2-oxoglutarate aldolase: SSIL_0576, kdgA (SSIL_2359).
  N-Formylderivatives => Formate. Formamide + H2O <=> Formate + Ammonia (R00524, EC 3.5.1.49). Catalysed by formamidase: SSIL_3764.
  N-Formylderivatives => Formate. L-Formylkynurenine + H2O <=> Formate + L-Kynurenine (R01959, EC 3.5.1.9). Catalysed by arylformamidase: SSIL_1662.

## Compounds on the reference map, across all species
Oxygen; CO2; Ammonia; Pyruvate; Acetyl-CoA; L-Glutamate; 2-Oxoglutarate; Hydrogen peroxide; Acetate; Oxaloacetate; Glycine; Succinate; Glyoxylate; L-Aspartate; Formate; L-Glutamine; L-Serine; Succinyl-CoA; Propanoyl-CoA; Glycerone phosphate; Butanoyl-CoA; (S)-Malate; Citrate; Glycolate; Hydroxypyruvate; 3-Phospho-D-glycerate; Oxalate; D-Glycerate; Glycolaldehyde; Isocitrate; Oxalyl-CoA; Acetoacetyl-CoA; cis-Aconitate; meso-Tartaric acid; 2-Phospho-D-glycerate; (S)-Methylmalonyl-CoA; Formyl-CoA; Crotonoyl-CoA; Pentanoyl-CoA; (R,R)-Tartaric acid; Dihydroxyfumarate; 2-Phosphoglycolate; 4-Hydroxy-2-oxoglutarate; 2-Hydroxy-3-oxopropanoate; D-Ribulose 1,5-bisphosphate; (R)-Methylmalonyl-CoA; Ethylene glycol; Mesaconate; 3-Ethylmalate; 3-Oxalomalate; 3-Propylmalate; Formyl phosphate; 2-Hydroxy-3-oxoadipate; 2-Hydroxy-3-oxosuccinate; trans-2,3-Epoxysuccinate; (R)-3-Hydroxybutanoyl-CoA; L-threo-3-Methylaspartate; L-Malyl-CoA; Iminoaspartate; L-erythro-3-Methylmalyl-CoA; 2-Methylfumaryl-CoA; N-Formylderivatives; (2S)-Ethylmalonyl-CoA; (2S)-Methylsuccinyl-CoA; D-erythro-3-Hydroxyaspartate; (2R)-Ethylmalonyl-CoA; D-Ribulose 1-phosphate

## Modules complete in this genome
  Glyoxylate cycle (M00012)
  Glycine cleavage system (M00621)

## Related pathways
  Glycolysis / Gluconeogenesis; Citrate cycle (TCA cycle); Pentose phosphate pathway; Ascorbate and aldarate metabolism; Fatty acid degradation; Purine metabolism; Alanine, aspartate and glutamate metabolism; Glycine, serine and threonine metabolism; Cysteine and methionine metabolism; Pyruvate metabolism; Carbon fixation by Calvin cycle; Vitamin B6 metabolism; Nitrogen metabolism
